One subsystem of Gut microbiome atlas model msp_1041, a genome-scale metabolic model of unclassified Blautia (metagenomic species pangenome msp_1041): 8 reactions.
The model file names no subsystems; reactions are grouped by the subsystem or pathway that their identifiers have in BiGG, VMH, KEGG or MetaCyc, so a group may be only a fragment of its pathway.

1. Oxalosuccinate:NADP+ oxidoreductase (decarboxylating), EC 1.1.1.42
   H+ + Oxalosuccinate => CO2 + 2-Oxoglutarate  (cytosol)

2. Pyruvate:carbon-dioxide ligase (ADP-forming), EC 6.4.1.1
   ATP + Pyruvate + H2CO3 <=> ADP + Phosphate + Oxaloacetate + H+  (cytosol)

3. Citrate oxaloacetate-lyase ((pro-3S)-CH2COO- -> acetyl-CoA), EC 2.3.3.1, 2.3.3.3, 4.1.3.7
   H2O + Acetyl-CoA + Oxaloacetate => CoA + H+ + Citrate  (cytosol)

4. citrate hydro-lyase, EC 4.2.1.3, 4.2.1.4
   Citrate <=> H2O + cis-Aconitate  (cytosol)

5. isocitrate hydro-lyase, EC 4.2.1.3
   Isocitrate <=> H2O + cis-Aconitate  (cytosol)

6. (S)-Malate hydro-lyase, EC 4.2.1.2
   L-Malate <=> H2O + Fumarate  (cytosol)

7. Succinate:ubiquinone oxidoreductase, EC 1.3.5.1
   Succinate + Q <=> Fumarate + QH2  (cytosol)

8. Isocitrate:NADP+ oxidoreductase (decarboxylating), EC 1.1.1.42
   NADPH + H+ + Oxalosuccinate => NADP + Isocitrate  (cytosol)

Subsystem: Citrate cycle (TCA cycle)